MapMan bin: Vesicle trafficking > endocytic trafficking > ESCRT-mediated sorting > ESCRT-III complex > component *(VPS20)
Species: Solanum tuberosum
Database: MapMan bin assignment (Mercator4 v7, UniTato)
Identifier: 22.3.1.3.1
Parent bin: Vesicle trafficking > endocytic trafficking > ESCRT-mediated sorting > ESCRT-III complex

Genes assigned to this bin (1):
- Soltu.DM.12G003770
